L-methionine biosynthesis via de novo pathway in Dielma fastidiosa

Class: Amino-acid biosynthesis. Proteins placed by automatic annotation (unreviewed entries).

Sub-pathway: L-homoserine from L-aspartate
Step 1 of 3: aspartate kinase (EC 2.7.2.4). Genes: DES51_1026 (A0A318KVI3)
  L-aspartate + ATP = 4-phospho-L-aspartate + ADP [RHEA:23776]
Step 2 of 3: aspartate-semialdehyde dehydrogenase (EC 1.2.1.11). Genes: asd (DES51_1025, A0A318LGT5)
  L-aspartate 4-semialdehyde + phosphate + NADP(+) = 4-phospho-L-aspartate + NADPH + H(+) [RHEA:24284]
Step 3 of 3: homoserine dehydrogenase (EC 1.1.1.3). Genes: DES51_1027 (A0A318KT71)
  L-homoserine + NADP(+) = L-aspartate 4-semialdehyde + NADPH + H(+) [RHEA:15761]
